A KEGG organism pathway
Organism: Aeromonas rivuli (Prokaryotes > Bacteria > other Gammaproteobacteria > Aeromonas)
The steps and any description are KEGG's general ones. This genome's genes are matched to them by orthology.

Reaction sequence 1
Step 1: 5-Phospho-alpha-D-ribose 1-diphosphate <=> 1-(5-Phospho-D-ribosyl)-ATP. 1-(5-Phospho-D-ribosyl)-ATP + Diphosphate <=> ATP + 5-Phospho-alpha-D-ribose 1-diphosphate (R01071, EC 2.4.2.17). Catalysed by ATP phosphoribosyltransferase: hisG (KYK33_10740).
Step 2: 1-(5-Phospho-D-ribosyl)-ATP => Phosphoribosyl-AMP. 1-(5-Phospho-D-ribosyl)-ATP + H2O <=> Phosphoribosyl-AMP + Diphosphate (R04035, EC 3.6.1.31). Catalysed by phosphoribosyl-AMP cyclohydrolase / phosphoribosyl-ATP pyrophosphohydrolase: KYK33_10775.
Step 3: Phosphoribosyl-AMP => 5-(5-Phospho-D-ribosylaminoformimino)-1-(5-phosphoribosyl)-imidazole-4-carboxamide. Phosphoribosyl-AMP + H2O <=> 5-(5-Phospho-D-ribosylaminoformimino)-1-(5-phosphoribosyl)-imidazole-4-carboxamide (R04037, EC 3.5.4.19). Catalysed by phosphoribosyl-AMP cyclohydrolase / phosphoribosyl-ATP pyrophosphohydrolase: KYK33_10775.
Step 4: 5-(5-Phospho-D-ribosylaminoformimino)-1-(5-phosphoribosyl)-imidazole-4-carboxamide <=> N-(5'-Phospho-D-1'-ribulosylformimino)-5-amino-1-(5''-phospho-D-ribosyl)-4-imidazolecarboxamide (R04640, EC 5.3.1.16). Catalysed by phosphoribosylformimino-5-aminoimidazole carboxamide ribotide isomerase: hisA (KYK33_10765).
Step 5: N-(5'-Phospho-D-1'-ribulosylformimino)-5-amino-1-(5''-phospho-D-ribosyl)-4-imidazolecarboxamide => D-erythro-1-(Imidazol-4-yl)glycerol 3-phosphate. N-(5'-Phospho-D-1'-ribulosylformimino)-5-amino-1-(5''-phospho-D-ribosyl)-4-imidazolecarboxamide + L-Glutamine <=> D-erythro-1-(Imidazol-4-yl)glycerol 3-phosphate + 1-(5'-Phosphoribosyl)-5-amino-4-imidazolecarboxamide + L-Glutamate (R04558, EC 4.3.2.10). Catalysed by imidazole glycerol-phosphate synthase subunit HisF: hisF (KYK33_10770); imidazole glycerol-phosphate synthase subunit HisH: hisH (KYK33_10760).
Step 6: D-erythro-1-(Imidazol-4-yl)glycerol 3-phosphate => 3-(Imidazol-4-yl)-2-oxopropyl phosphate. D-erythro-1-(Imidazol-4-yl)glycerol 3-phosphate <=> 3-(Imidazol-4-yl)-2-oxopropyl phosphate + H2O (R03457, EC 4.2.1.19). Catalysed by imidazoleglycerol-phosphate dehydratase / histidinol-phosphatase: hisB (KYK33_10755).
Step 7: 3-(Imidazol-4-yl)-2-oxopropyl phosphate <=> L-Histidinol phosphate. L-Histidinol phosphate + 2-Oxoglutarate <=> 3-(Imidazol-4-yl)-2-oxopropyl phosphate + L-Glutamate (R03243, EC 2.6.1.9). Catalysed by histidinol-phosphate aminotransferase: hisC (KYK33_10750).
Step 8: L-Histidinol phosphate => L-Histidinol. L-Histidinol phosphate + H2O <=> L-Histidinol + Orthophosphate (R03013, EC 3.1.3.15). Catalysed by imidazoleglycerol-phosphate dehydratase / histidinol-phosphatase: hisB; histidinol-phosphatase: KYK33_18300.
Step 9: L-Histidinol => L-Histidinal. L-Histidinol + NAD+ <=> L-Histidinal + NADH + H+ (R03012, EC 1.1.1.23). Catalysed by histidinol dehydrogenase: hisD (KYK33_10745).
Step 10: L-Histidinal => L-Histidine. L-Histidinal + H2O + NAD+ <=> L-Histidine + NADH + H+ (R01163, EC 1.1.1.23). Catalysed by histidinol dehydrogenase: hisD.

Reaction sequence 2 (genes listed for only part of it)
Step 1: L-Histidine => Urocanate. L-Histidine <=> Urocanate + Ammonia (R01168, EC 4.3.1.3). Catalysed by histidine ammonia-lyase: hutH (KYK33_01360), KYK33_04980.
Step 2: Urocanate => 4-Imidazolone-5-propanoate. 4-Imidazolone-5-propanoate <=> Urocanate + H2O (R02914, EC 4.2.1.49). Catalysed by urocanate hydratase: KYK33_01355.
Step 3: 4-Imidazolone-5-propanoate => N-Formimino-L-glutamate. 4-Imidazolone-5-propanoate + H2O <=> N-Formimino-L-glutamate (R02288, EC 3.5.2.7). Catalysed by imidazolonepropionase: hutI (KYK33_01345).
Step 4: N-Formimino-L-glutamate => N-Formyl-L-glutamate. Reaction R02286. No gene is listed for this step.
Step 5: N-Formyl-L-glutamate => L-Glutamate. Reaction R00525. No gene is listed for this step.
  Alternative to steps 4-5: N-Formimino-L-glutamate => L-Glutamate. N-Formimino-L-glutamate + H2O <=> L-Glutamate + Formamide (R02285, EC 3.5.3.8). Catalysed by formiminoglutamase: hutG (KYK33_01350).

Further reactions
  L-Glutamate + L-Cysteine => gamma-L-Glutamyl-L-cysteine. ATP + L-Glutamate + L-Cysteine <=> ADP + Orthophosphate + gamma-L-Glutamyl-L-cysteine (R00894, EC 6.3.2.2). Catalysed by glutamate---cysteine ligase: gshA (KYK33_17080).

Name of this pathway: Histidine metabolism - Aeromonas rivuli
KEGG pathway ariv00340
Class: Metabolism > Amino acid metabolism

Modules complete in this genome
  Histidine biosynthesis, PRPP => histidine (M00026)
  Histidine degradation, histidine => N-formiminoglutamate => glutamate (M00045)
